L-glutamate degradation via mesaconate pathway in Haloplasma contractile SSD-17B

Class: Amino-acid degradation. Proteins placed by automatic annotation (unreviewed entries).

Sub-pathway: acetate and pyruvate from L-glutamate
Step 1 of 4: methylaspartate mutase (EC 5.4.99.1). Genes: glmE (HLPCO_000518, U2E0A0), glmS (HLPCO_000520, U2FSD8)
  (2S,3S)-3-methyl-L-aspartate = L-glutamate [RHEA:12857]
Step 2 of 4: methylaspartate ammonia-lyase (EC 4.3.1.2). Genes: HLPCO_000517 (U2EGW8)
  (2S,3S)-3-methyl-L-aspartate = mesaconate + NH4(+) [RHEA:12829]
